One subsystem of Fruitfly-GEM, a genome-scale metabolic model of Drosophila melanogaster, version 2.1.0: 13 reactions and 8 genes.

reaction | equation | compartment | EC | gene rule | PMID
medium-chain acyl-CoA dehydrogenase (4(R),8-dimethyl-nonanoyl-CoA) | 4(R),8-dimethyl-nonanoyl-CoA + FAD → 4(R),8-dimethyl-trans-2-nonenoyl-CoA + FADH2 | mitochondria | 1.3.8.7, 1.3.8.8 | Egm or Mcad | 10407780, 9819701, 9469587
enoyl-CoA hydratase (4(R),8-dimethyl-trans-2-nonenoyl-CoA) | 4(R),8-dimethyl-trans-2-nonenoyl-CoA + H2O → 3(S)-hydroxy-4(R),8-dimethyl-nonanoyl-CoA | mitochondria | 4.2.1.17 | Mtpα or Echs1 | 10407780, 9819701, 9469587
3-hydroxyacyl-CoA dehydrogenase (3(S)-hydroxy-4(R),8-dimethyl-nonanoyl-CoA) | 3(S)-hydroxy-4(R),8-dimethyl-nonanoyl-CoA + NAD+ → 3-oxo-4(R),8-dimethyl-nonanoyl-CoA + H+ + NADH | mitochondria | 1.1.1.35, 1.1.1.211 | scu and Mtpα | 10407780, 9819701, 9469587
acetyl-CoA C-acyltransferase (3-oxo-4(R),8-dimethyl-nonanoyl-CoA) | 3-oxo-4(R),8-dimethyl-nonanoyl-CoA + CoA → 2(R),6-dimethyl-heptanoyl-CoA + acetyl-CoA | mitochondria | 2.3.1.16, 1.1.1.211 | Mtpα and Mtpβ and yip2 | 10407780, 9819701, 9469587
alpha-methylacyl-CoA racemase (2(R),6-dimethyl-heptanoyl-CoA) | 2(R),6-dimethyl-heptanoyl-CoA → 2(S),6-dimethyl-heptanoyl-CoA | mitochondria | 5.1.99.4 | Amacr | 10407780, 9819701, 9469587
medium-chain acyl-CoA dehydrogenase (2(S),6-dimethyl-heptanoyl-CoA) | 2(S),6-dimethyl-heptanoyl-CoA + FAD → 2,6-dimethyl-trans-2-heptenoyl-CoA + FADH2 | mitochondria | 1.3.8.7, 1.3.8.8 | Egm or Mcad | 10407780, 9819701, 9469587
enoyl-CoA hydratase (2,6-dimethyl-trans-2-heptenoyl-CoA) | 2,6-dimethyl-trans-2-heptenoyl-CoA + H2O → 3(S)-hydroxy-2(S),6-dimethyl-heptanoyl-CoA | mitochondria | 4.2.1.17 | Mtpα or Echs1 | 9469587, 10407780, 9819701
3-hydroxyacyl-CoA dehydrogenase (3(S)-hydroxy-2(S),6-dimethyl-heptanoyl-CoA) | 3(S)-hydroxy-2(S),6-dimethyl-heptanoyl-CoA + NAD+ → 3-oxo-(2S)-methylisocapryloyl-CoA + H+ + NADH | mitochondria | 1.1.1.35, 1.1.1.211 | scu and Mtpα | 10407780, 9819701, 9469587
acetyl-CoA C-acyltransferase (3-oxo-(2S)-methylisocapryloyl-CoA) | 3-oxo-(2S)-methylisocapryloyl-CoA + CoA → 4-methyl-pentanoyl-CoA + propanoyl-CoA | mitochondria | 2.3.1.16, 1.1.1.211 | Mtpα and Mtpβ and yip2 | 10407780, 9819701, 9469587
medium-chain acyl-CoA dehydrogenase (4-methyl-pentanoyl-CoA) | 4-methyl-pentanoyl-CoA + FAD → 4-methyl-trans-2-pentenoyl-CoA + FADH2 | mitochondria | 1.3.8.7, 1.3.8.8 | Egm or Mcad | 9469587, 9819701, 10407780
enoyl-CoA hydratase, short chain (4-methyl-trans-2-pentenoyl-CoA) | 4-methyl-trans-2-pentenoyl-CoA + H2O → 3(S)-hydroxy-4-methyl-pentanoyl-CoA | mitochondria | 4.2.1.17 | Echs1 | 10407780, 9819701, 9469587
3-hydroxyacyl-CoA dehydrogenase (3(S)-hydroxy-4-methyl-pentanoyl-CoA) | 3(S)-hydroxy-4-methyl-pentanoyl-CoA + NAD+ → 3-oxo-4-methyl-pentanoyl-CoA + H+ + NADH | mitochondria | 1.1.1.35, 1.1.1.211 | scu and Mtpα | 10407780, 9819701, 9469587
acetyl-CoA C-acyltransferase (3-oxo-4-methyl-pentanoyl-CoA) | 3-oxo-4-methyl-pentanoyl-CoA + CoA → acetyl-CoA + isobutyryl-CoA | mitochondria | 2.3.1.16, 1.1.1.211 | Mtpα and Mtpβ and yip2 | 10407780, 9819701, 9469587

Genes: Egm, Mcad, Mtpα, Echs1, scu, Mtpβ, yip2, Amacr

Subsystem: Beta oxidation of branched-chain fatty acids (mitochondrial)